A KEGG organism pathway
Organism: Rhinopithecus bieti (black snub-nosed monkey) (Eukaryotes > Animals > Mammals > Primates)
Projected from a reference pathway through KEGG orthologs, so not all of it need apply to this organism.

## Reaction sequence 1
1. Pantothenate => D-4'-Phosphopantothenate. ATP + Pantothenate <=> ADP + D-4'-Phosphopantothenate (R03018, EC 2.7.1.33). Catalysed by type II pantothenate kinase: PANK3 (108513600), PANK2 (108533464), PANK1 (108544923).
2. D-4'-Phosphopantothenate => (R)-4'-Phosphopantothenoyl-L-cysteine. ATP + D-4'-Phosphopantothenate + L-Cysteine <=> AMP + Diphosphate + (R)-4'-Phosphopantothenoyl-L-cysteine (R04230, EC 6.3.2.51). Catalysed by phosphopantothenate---cysteine ligase (ATP): PPCS (108530371).
3. (R)-4'-Phosphopantothenoyl-L-cysteine => Pantetheine 4'-phosphate. (R)-4'-Phosphopantothenoyl-L-cysteine <=> Pantetheine 4'-phosphate + CO2 (R03269, EC 4.1.1.36). Catalysed by phosphopantothenoylcysteine decarboxylase: PPCDC (108531486).
4. Pantetheine 4'-phosphate <=> Dephospho-CoA. ATP + Pantetheine 4'-phosphate <=> Diphosphate + Dephospho-CoA (R03035, EC 2.7.7.3). Catalysed by phosphopantetheine adenylyltransferase / dephospho-CoA kinase: COASY (108518329).
5. Dephospho-CoA => CoA. ATP + Dephospho-CoA <=> ADP + CoA (R00130, EC 2.7.1.24). Catalysed by phosphopantetheine adenylyltransferase / dephospho-CoA kinase: COASY.

## Reaction sequence 2
1. Uracil <=> 5,6-Dihydrouracil. 5,6-Dihydrouracil + NADP+ <=> Uracil + NADPH + H+ (R00978, EC 1.3.1.2). Catalysed by dihydropyrimidine dehydrogenase (NADP+): DPYD (108514391).
2. 5,6-Dihydrouracil => 3-Ureidopropionate. 5,6-Dihydrouracil + H2O <=> 3-Ureidopropionate (R02269, EC 3.5.2.2). Catalysed by dihydropyrimidinase: DPYS (108537598).
3. 3-Ureidopropionate => beta-Alanine. 3-Ureidopropionate + H2O <=> beta-Alanine + CO2 + Ammonia (R00905, EC 3.5.1.6). Catalysed by beta-ureidopropionase: UPB1 (108540663).
4. New starting compound: Thymine => (R)-5,6-Dihydrothymine. (R)-5,6-Dihydrothymine + NADP+ <=> Thymine + NADPH + H+ (R01415, EC 1.3.1.2). Catalysed by dihydropyrimidine dehydrogenase (NADP+): DPYD.
5. (R)-5,6-Dihydrothymine => (R)-3-Ureidoisobutyrate. (R)-5,6-Dihydrothymine + H2O <=> (R)-3-Ureidoisobutyrate (R03055, EC 3.5.2.2). Catalysed by dihydropyrimidinase: DPYS.
6. (R)-3-Ureidoisobutyrate => (R)-3-Amino-2-methylpropanoate. (R)-3-Ureidoisobutyrate + H2O <=> (R)-3-Amino-2-methylpropanoate + CO2 + Ammonia (R04666, EC 3.5.1.6). Catalysed by beta-ureidopropionase: UPB1.

## Further reactions
- L-Valine <=> 3-Methyl-2-oxobutanoic acid. L-Valine + 2-Oxoglutarate <=> 3-Methyl-2-oxobutanoic acid + L-Glutamate (R01214, EC 2.6.1.42). Catalysed by branched-chain amino acid aminotransferase: BCAT2 (108523639), BCAT1 (108523755).
- L-Aspartate => beta-Alanine. L-Aspartate <=> beta-Alanine + CO2 (R00489, EC 4.1.1.11). Catalysed by sulfinoalanine decarboxylase / aspartate 1-decarboxylase: GADL1 (108516557), CSAD (108521589).
- 3-Aminopropanal => beta-Alanine. 3-Aminopropanal + NAD+ + H2O <=> beta-Alanine + NADH + H+ (R00904, EC 1.2.1.3). Catalysed by aldehyde dehydrogenase (NAD+): ALDH2 (108512199), ALDH1B1 (108516218), ALDH3A2 (108521942).
- Pantetheine 4'-phosphate <=> Dephospho-CoA. Dephospho-CoA + H2O <=> Pantetheine 4'-phosphate + AMP (R03036, EC 3.6.1.9). Catalysed by ectonucleotide pyrophosphatase/phosphodiesterase family member 1/3: ENPP1 (108515699), ENPP3 (108515701).
- CoA + Apo-[acyl-carrier protein] => Acyl-carrier protein + Adenosine 3',5'-bisphosphate. CoA + Apo-[acyl-carrier protein] <=> Adenosine 3',5'-bisphosphate + Acyl-carrier protein (R01625, EC 2.7.8.-). Catalysed by 4'-phosphopantetheinyl transferase: AASDHPPT (108513173).
- Pantetheine => Pantetheine 4'-phosphate. ATP + Pantetheine <=> ADP + Pantetheine 4'-phosphate (R02971, EC 2.7.1.33). Catalysed by type II pantothenate kinase: PANK3, PANK2, PANK1.
- Pantetheine => Pantothenate. Pantetheine + H2O <=> Pantothenate + Cysteamine (R02973, EC 3.5.1.92). Catalysed by pantetheine hydrolase: VNN1 (108534302), 108534304, 108534340.
- N-((R)-Pantothenoyl)-L-cysteine => (R)-4'-Phosphopantothenoyl-L-cysteine. ATP + N-((R)-Pantothenoyl)-L-cysteine <=> ADP + (R)-4'-Phosphopantothenoyl-L-cysteine (R04391, EC 2.7.1.33). Catalysed by type II pantothenate kinase: PANK3, PANK2, PANK1.

The pathway described above: Pantothenate and CoA biosynthesis - Rhinopithecus bieti (black snub-nosed monkey)
KEGG pathway rbb00770
Class: Metabolism > Metabolism of cofactors and vitamins

## Modules complete in this genome
- Pyrimidine degradation, uracil => beta-alanine, thymine => 3-aminoisobutanoate (M00046)
- Coenzyme A biosynthesis, pantothenate => CoA (M00120)
